Organism: Lolium perenne
Source: MapMan bin assignment (PLAZA 5.0)

Genes assigned to this bin (2):
- V3.Lp_chr4_0G15992
- V3.Lp_chr6_0G14792

MapMan bin: Cell wall organisation > hemicellulose > heteromannan > biosynthesis > galactoglucomannan galactosyltransferase (MUCI10)
Identifier: 21.2.3.1.3
Parent bin: Cell wall organisation > hemicellulose > heteromannan > biosynthesis
